A KEGG organism pathway
Organism: Pseudomonas marginalis (Prokaryotes > Bacteria > other Gammaproteobacteria > Pseudomonas)
Derived from the reference map by orthology, which does not show that the pathway is active here.
Only part of this genome's gene assignments is listed here.

Reactions
- 4-Aminobutanoate <=> Succinate semialdehyde. 4-Aminobutanoate + 2-Oxoglutarate <=> Succinate semialdehyde + L-Glutamate (R01648, EC 2.6.1.19). Catalysed by 5-aminovalerate/4-aminobutyrate aminotransferase: gabT (U0037_00945).
- L-Glutamate <=> Ammonia + 2-Oxoglutarate. L-Glutamate + NADP+ + H2O <=> 2-Oxoglutarate + Ammonia + NADPH + H+ (R00248, EC 1.4.1.13, 1.4.1.4). Catalysed by glutamate dehydrogenase (NADP+): gdhA (U0037_26740); glutamate synthase (NADPH) large chain: gltB (U0037_02075).
- L-Glutamine + 2-Oxoglutarate => L-Glutamate. 2 L-Glutamate + NADP+ <=> L-Glutamine + 2-Oxoglutarate + NADPH + H+ (R00114, EC 1.4.1.13). Catalysed by glutamate synthase (NADPH) large chain: gltB.
- L-Glutamate => L-Glutamine. ATP + L-Glutamate + Ammonia <=> ADP + Orthophosphate + L-Glutamine (R00253, EC 6.3.1.2). Catalysed by glutamine synthetase: glnA (U0037_01745), U0037_10855.
- L-Glutamine => Ammonia + L-Glutamate. L-Glutamine + H2O <=> L-Glutamate + Ammonia (R00256, EC 3.5.1.2, 6.3.5.5). Catalysed by glutaminase: glsB (U0037_17930); carbamoyl-phosphate synthase large subunit: carB (U0037_26425); carbamoyl-phosphate synthase small subunit: carA (U0037_26430).
- L-Glutamine => Carbamoyl phosphate. 2 ATP + L-Glutamine + HCO3- + H2O <=> 2 ADP + Orthophosphate + L-Glutamate + Carbamoyl phosphate (R00575, EC 6.3.5.5). Catalysed by carbamoyl-phosphate synthase large subunit: carB; carbamoyl-phosphate synthase small subunit: carA.
- 2-Oxoglutaramate => 2-Oxoglutarate. 2-Oxoglutaramate + H2O <=> 2-Oxoglutarate + Ammonia (R00269, EC 3.5.1.3). Catalysed by omega-amidase: U0037_25285.
- L-Glutamine => 5-Phosphoribosylamine. 5-Phosphoribosylamine + Diphosphate + L-Glutamate <=> L-Glutamine + 5-Phospho-alpha-D-ribose 1-diphosphate + H2O (R01072, EC 2.4.2.14). Catalysed by amidophosphoribosyltransferase: purF (U0037_20965).
- (S)-1-Pyrroline-5-carboxylate <=> L-Glutamate. (S)-1-Pyrroline-5-carboxylate + NAD+ + 2 H2O <=> L-Glutamate + NADH + H+ (R00707, EC 1.2.1.88). Catalysed by RHH-type transcriptional regulator, proline utilization regulon repressor / proline dehydrogenase / delta 1-pyrroline-5-carboxylate dehydrogenase: putA (U0037_02260).
- (S)-1-Pyrroline-5-carboxylate <=> L-Glutamate. (S)-1-Pyrroline-5-carboxylate + NADP+ + 2 H2O <=> L-Glutamate + NADPH + H+ (R00708, EC 1.2.1.88). Catalysed by RHH-type transcriptional regulator, proline utilization regulon repressor / proline dehydrogenase / delta 1-pyrroline-5-carboxylate dehydrogenase: putA.
- 2-Oxosuccinamate => Oxaloacetate. 2-Oxosuccinamate + H2O <=> Oxaloacetate + Ammonia (R00348, EC 3.5.1.3). Catalysed by omega-amidase: U0037_25285.
- L-Aspartate <=> Oxaloacetate. L-Aspartate + 2-Oxoglutarate <=> Oxaloacetate + L-Glutamate (R00355, EC 2.6.1.1). Catalysed by aspartate aminotransferase: U0037_21550.
- L-Aspartate => Oxaloacetate. L-Aspartate + H2O + Oxygen <=> Oxaloacetate + Ammonia + Hydrogen peroxide (R00357, EC 1.4.3.16). Catalysed by L-aspartate oxidase: nadB (U0037_07310).
- L-Aspartate => Fumarate. L-Aspartate <=> Fumarate + Ammonia (R00490, EC 4.3.1.1). Catalysed by aspartate ammonia-lyase: aspA (U0037_30420).
- N6-(1,2-Dicarboxyethyl)-AMP => Fumarate. N6-(1,2-Dicarboxyethyl)-AMP <=> Fumarate + AMP (R01083, EC 4.3.2.2). Catalysed by adenylosuccinate lyase: purB (U0037_19045).
- N-(L-Arginino)succinate => Fumarate. N-(L-Arginino)succinate <=> Fumarate + L-Arginine (R01086, EC 4.3.2.1). Catalysed by argininosuccinate lyase: argH (U0037_29825).

The pathway described above: Alanine, aspartate and glutamate metabolism - Pseudomonas marginalis
KEGG pathway pmab00250
Class: Metabolism > Amino acid metabolism
